# External stimuli response > light > red/far red light > PHY-A translocation regulator (FHY1/FHL)

Organism: Vanilla planifolia
Source: MapMan bin assignment (PLAZA 5.0)

Genes assigned to this bin (1):
- HPP92_006627

Identifier: 26.1.1.2
Parent bin: External stimuli response > light > red/far red light
